MapMan bin: RNA biosynthesis > RNA polymerase III-dependent transcription > nascent RNA chaperone (LA)
Species: Solanum lycopersicum
Database: MapMan bin assignment (MapMan store resource 539)
Identifier: 15.4.8
Parent bin: RNA biosynthesis > RNA polymerase III-dependent transcription

Genes assigned to this bin (1):
- LOC101259467 (la protein 1)
